IMP biosynthesis via de novo pathway in Modestobacter caceresii

Class: Purine metabolism. Proteins placed by automatic annotation (unreviewed entries).

Sub-pathway: IMP from 5-formamido-1-(5-phospho-D-ribosyl)imidazole-4-carboxamide
Step 1 of 1: IMP cyclohydrolase (EC 3.5.4.10); phosphoribosylaminoimidazolecarboxamide formyltransferase (EC 2.1.2.3). Genes: purH (IN07_05520, A0A098YDQ2)
  IMP + H2O = 5-formamido-1-(5-phospho-D-ribosyl)imidazole-4-carboxamide [RHEA:18445]
  (6R)-10-formyltetrahydrofolate + 5-amino-1-(5-phospho-beta-D-ribosyl)imidazole-4-carboxamide = 5-formamido-1-(5-phospho-D-ribosyl)imidazole-4-carboxamide + (6S)-5,6,7,8-tetrahydrofolate [RHEA:22192]

Sub-pathway: N(1)-(5-phospho-D-ribosyl)glycinamide from 5-phospho-alpha-D-ribose 1-diphosphate
Step 1 of 2: amidophosphoribosyltransferase (EC 2.4.2.14). Genes: purF (IN07_13710, A0A098Y8T2)
  5-phospho-beta-D-ribosylamine + L-glutamate + diphosphate = 5-phospho-alpha-D-ribose 1-diphosphate + L-glutamine + H2O [RHEA:14905]
Step 2 of 2: phosphoribosylamine--glycine ligase (EC 6.3.4.13). Genes: purD (IN07_13645, A0A098Y6L1)
  5-phospho-beta-D-ribosylamine + glycine + ATP = N(1)-(5-phospho-beta-D-ribosyl)glycinamide + ADP + phosphate + H(+) [RHEA:17453]

Sub-pathway: N(2)-formyl-N(1)-(5-phospho-D-ribosyl)glycinamide from N(1)-(5-phospho-D-ribosyl)glycinamide (10-formyl THF route)
Step 1 of 1: phosphoribosylglycinamide formyltransferase 1 (EC 2.1.2.2). Genes: purN (IN07_05515, A0A098YBU0)
  N(1)-(5-phospho-beta-D-ribosyl)glycinamide + (6R)-10-formyltetrahydrofolate = N(2)-formyl-N(1)-(5-phospho-beta-D-ribosyl)glycinamide + (6S)-5,6,7,8-tetrahydrofolate + H(+) [RHEA:15053]

Sub-pathway: N(2)-formyl-N(1)-(5-phospho-D-ribosyl)glycinamide from N(1)-(5-phospho-D-ribosyl)glycinamide (formate route)
Step 1 of 1: phosphoribosylglycinamide formyltransferase 2 (EC 6.3.1.21). Genes: purT (IN07_13910, A0A098Y6H3)
  N(1)-(5-phospho-beta-D-ribosyl)glycinamide + formate + ATP = N(2)-formyl-N(1)-(5-phospho-beta-D-ribosyl)glycinamide + ADP + phosphate + H(+) [RHEA:24829]

Sub-pathway: 5-amino-1-(5-phospho-D-ribosyl)imidazole from N(2)-formyl-N(1)-(5-phospho-D-ribosyl)glycinamide
Step 1 of 2: phosphoribosylformylglycinamidine synthase (EC 6.3.5.3). Genes: purS (IN07_13670, A0A098Y6L8), purL (IN07_13680, A0A098Y8S8)
  N(2)-formyl-N(1)-(5-phospho-beta-D-ribosyl)glycinamide + L-glutamine + ATP + H2O = 2-formamido-N(1)-(5-O-phospho-beta-D-ribosyl)acetamidine + L-glutamate + ADP + phosphate + H(+) [RHEA:17129]
Step 1 of 2: phosphoribosylformylglycinamidine synthase (EC 6.3.5.3); glutaminase (EC 3.5.1.2). Genes: purQ (IN07_13675, A0A098Y6T9)
  N(2)-formyl-N(1)-(5-phospho-beta-D-ribosyl)glycinamide + L-glutamine + ATP + H2O = 2-formamido-N(1)-(5-O-phospho-beta-D-ribosyl)acetamidine + L-glutamate + ADP + phosphate + H(+) [RHEA:17129]
  L-glutamine + H2O = L-glutamate + NH4(+) [RHEA:15889]
Step 2 of 2: phosphoribosylformylglycinamidine cyclo-ligase (EC 6.3.3.1). Genes: purM (IN07_13715, A0A098Y6S0)
  2-formamido-N(1)-(5-O-phospho-beta-D-ribosyl)acetamidine + ATP = 5-amino-1-(5-phospho-beta-D-ribosyl)imidazole + ADP + phosphate + H(+) [RHEA:23032]

Sub-pathway: 5-amino-1-(5-phospho-D-ribosyl)imidazole-4-carboxylate from 5-amino-1-(5-phospho-D-ribosyl)imidazole (N5-CAIR route)
Step 1 of 2: 5-(carboxyamino)imidazole ribonucleotide synthase (EC 6.3.4.18). Genes: purK (IN07_03830, A0A098YC81)
  5-amino-1-(5-phospho-beta-D-ribosyl)imidazole + hydrogencarbonate + ATP = 5-carboxyamino-1-(5-phospho-D-ribosyl)imidazole + ADP + phosphate + 2 H(+) [RHEA:19317]
Step 2 of 2: 5-(carboxyamino)imidazole ribonucleotide mutase (EC 5.4.99.18). Genes: purE (IN07_03835, A0A098YCF2)
  5-carboxyamino-1-(5-phospho-D-ribosyl)imidazole + H(+) = 5-amino-1-(5-phospho-D-ribosyl)imidazole-4-carboxylate [RHEA:13193]

Sub-pathway: 5-amino-1-(5-phospho-D-ribosyl)imidazole-4-carboxamide from 5-amino-1-(5-phospho-D-ribosyl)imidazole-4-carboxylate
Step 1 of 2: phosphoribosylaminoimidazolesuccinocarboxamide synthase (EC 6.3.2.6). Genes: purC (IN07_13660, A0A098Y6R3)
  5-amino-1-(5-phospho-D-ribosyl)imidazole-4-carboxylate + L-aspartate + ATP = (2S)-2-[5-amino-1-(5-phospho-beta-D-ribosyl)imidazole-4-carboxamido]succinate + ADP + phosphate + 2 H(+) [RHEA:22628]
Step 2 of 2: adenylosuccinate lyase (EC 4.3.2.2). Genes: IN07_13655 (A0A098Y8S0)
  N(6)-(1,2-dicarboxyethyl)-AMP = fumarate + AMP [RHEA:16853]
  (2S)-2-[5-amino-1-(5-phospho-beta-D-ribosyl)imidazole-4-carboxamido]succinate = 5-amino-1-(5-phospho-beta-D-ribosyl)imidazole-4-carboxamide + fumarate [RHEA:23920]

Sub-pathway: formate from 10-formyl-5,6,7,8-tetrahydrofolate
Step 1 of 1: formyltetrahydrofolate deformylase (EC 3.5.1.10). Genes: purU (IN07_20080, A0A098Y3D3), purU (IN07_18730, A0A098Y3F5)
  (6R)-10-formyltetrahydrofolate + H2O = (6S)-5,6,7,8-tetrahydrofolate + formate + H(+) [RHEA:19833]
